Organism: Halobaculum gomorrense. Proteins placed by automatic annotation (unreviewed entries).

Sub-pathway: 5-amino-1-(5-phospho-D-ribosyl)imidazole from N(2)-formyl-N(1)-(5-phospho-D-ribosyl)glycinamide
Step 1 of 2: phosphoribosylformylglycinamidine synthase (EC 6.3.5.3). Genes: purS (SAMN05443636_0933, A0A1M5MB46), purL (SAMN05443636_1527, A0A1M5PCG3)
  N(2)-formyl-N(1)-(5-phospho-beta-D-ribosyl)glycinamide + L-glutamine + ATP + H2O = 2-formamido-N(1)-(5-O-phospho-beta-D-ribosyl)acetamidine + L-glutamate + ADP + phosphate + H(+) [RHEA:17129]
Step 1 of 2: phosphoribosylformylglycinamidine synthase (EC 6.3.5.3); glutaminase (EC 3.5.1.2). Genes: purQ (SAMN05443636_0934, A0A1M5M9N6)
  N(2)-formyl-N(1)-(5-phospho-beta-D-ribosyl)glycinamide + L-glutamine + ATP + H2O = 2-formamido-N(1)-(5-O-phospho-beta-D-ribosyl)acetamidine + L-glutamate + ADP + phosphate + H(+) [RHEA:17129]
  L-glutamine + H2O = L-glutamate + NH4(+) [RHEA:15889]
Step 2 of 2: phosphoribosylformylglycinamidine cyclo-ligase (EC 6.3.3.1). Genes: purM (SAMN05443636_3065, A0A1M5ULS2)
  2-formamido-N(1)-(5-O-phospho-beta-D-ribosyl)acetamidine + ATP = 5-amino-1-(5-phospho-beta-D-ribosyl)imidazole + ADP + phosphate + H(+) [RHEA:23032]

Sub-pathway: 5-amino-1-(5-phospho-D-ribosyl)imidazole-4-carboxylate from 5-amino-1-(5-phospho-D-ribosyl)imidazole (N5-CAIR route)
Step 1 of 2: 5-(carboxyamino)imidazole ribonucleotide synthase (EC 6.3.4.18). Genes: purK (SAMN05443636_1188, A0A1M5MXJ2)
  5-amino-1-(5-phospho-beta-D-ribosyl)imidazole + hydrogencarbonate + ATP = 5-carboxyamino-1-(5-phospho-D-ribosyl)imidazole + ADP + phosphate + 2 H(+) [RHEA:19317]
Step 2 of 2: 5-(carboxyamino)imidazole ribonucleotide mutase (EC 5.4.99.18). Genes: purE (SAMN05443636_1189, A0A1M5MY01)
  5-carboxyamino-1-(5-phospho-D-ribosyl)imidazole + H(+) = 5-amino-1-(5-phospho-D-ribosyl)imidazole-4-carboxylate [RHEA:13193]

Sub-pathway: 5-amino-1-(5-phospho-D-ribosyl)imidazole-4-carboxamide from 5-amino-1-(5-phospho-D-ribosyl)imidazole-4-carboxylate
Step 1 of 2: phosphoribosylaminoimidazolesuccinocarboxamide synthase (EC 6.3.2.6). Genes: purC (SAMN05443636_0931, A0A1M5M964)
  5-amino-1-(5-phospho-D-ribosyl)imidazole-4-carboxylate + L-aspartate + ATP = (2S)-2-[5-amino-1-(5-phospho-beta-D-ribosyl)imidazole-4-carboxamido]succinate + ADP + phosphate + 2 H(+) [RHEA:22628]
Step 2 of 2: adenylosuccinate lyase (EC 4.3.2.2). Genes: SAMN05443636_1461 (A0A1M5P4W5)
  (2S)-2-[5-amino-1-(5-phospho-beta-D-ribosyl)imidazole-4-carboxamido]succinate = 5-amino-1-(5-phospho-beta-D-ribosyl)imidazole-4-carboxamide + fumarate [RHEA:23920]
  N(6)-(1,2-dicarboxyethyl)-AMP = fumarate + AMP [RHEA:16853]

Sub-pathway: IMP from 5-formamido-1-(5-phospho-D-ribosyl)imidazole-4-carboxamide
Step 1 of 1: IMP cyclohydrolase (EC 3.5.4.10). Genes: purO (SAMN05443636_2532, A0A1M5SVK5)
  IMP + H2O = 5-formamido-1-(5-phospho-D-ribosyl)imidazole-4-carboxamide [RHEA:18445]

Sub-pathway: N(1)-(5-phospho-D-ribosyl)glycinamide from 5-phospho-alpha-D-ribose 1-diphosphate
Step 1 of 2: amidophosphoribosyltransferase (EC 2.4.2.14). Genes: purF (SAMN05443636_2488, A0A1M5SJE2)
  5-phospho-beta-D-ribosylamine + L-glutamate + diphosphate = 5-phospho-alpha-D-ribose 1-diphosphate + L-glutamine + H2O [RHEA:14905]
Step 2 of 2: phosphoribosylamine--glycine ligase (EC 6.3.4.13). Genes: purD (SAMN05443636_2240, A0A1M5RLL7)
  5-phospho-beta-D-ribosylamine + glycine + ATP = N(1)-(5-phospho-beta-D-ribosyl)glycinamide + ADP + phosphate + H(+) [RHEA:17453]

Not placed at a step:
Other members. Genes: SAMN05443636_1462 (A0A1M5P597), SAMN05443636_2863 (A0A1M5U178)

Pathway: IMP biosynthesis via de novo pathway (purine metabolism) in Halobaculum gomorrense.
